A KEGG organism pathway
Organism: Nematolebias whitei (Rio pearlfish) (Eukaryotes > Animals > Fishes > other Teleostei)
Projected from a reference pathway through KEGG orthologs, so not all of it need apply to this organism.

Genes
  eef1a1a (119413274): elongation factor 1-alpha 1a [K03231]
  119425807: elongation factor 1-alpha [K03231]
  119425808: elongation factor 1-alpha-like [K03231]
  eef1a1l3 (119426313): elongation factor 1-alpha-like [K03231]
  senp2 (119427795): sentrin-specific protease 2 isoform X1 [K03345; EC 3.4.22.68]
  nmd3 (119411275): 60S ribosomal export protein NMD3 [K07562]
  ran (119408966): GTP-binding nuclear protein Ran [K07936]
  119414887: nucleoprotein TPR [K09291]
  tprb (119430563): nucleoprotein TPR [K09291]
  119422102: ubiquitin-conjugating enzyme E2 I [K10577]
  ube2ib (119423420): ubiquitin-conjugating enzyme E2 I [K10577]
  sumo3b (119419104): small ubiquitin-related modifier [K12160]
  119421616: small ubiquitin-related modifier [K12160]
  119423170: small ubiquitin-related modifier [K12160]
  sumo3a (119427015): small ubiquitin-related modifier [K12160]
  sumo1 (119428885): small ubiquitin-related modifier [K12160]
  ranbp2 (119419548): E3 SUMO-protein ligase RanBP2 [K12172; EC 2.3.2.-]
  acin1b (119408940): apoptotic chromatin condensation inducer 1b [K12875]
  acin1a (119414988): apoptotic chromatin condensation inducer in the nucleus isoform X1 [K12875]
  rbm8a (119409815): RNA-binding protein 8A [K12876]
  magoh (119430688): protein mago nashi homolog [K12877]
  thoc1 (119414681): THO complex subunit 1 [K12878]
  thoc2 (119420647): THO complex subunit 2 isoform X1 [K12879]
  thoc3 (119408806): THO complex subunit 3 [K12880]
  alyref (119421570): THO complex subunit 4 [K12881]
  119422713: THO complex subunit 4-A isoform X1 [K12881]
  ncbp1 (119408785): nuclear cap-binding protein subunit 1 [K12882]
  ncbp2 (119407730): nuclear cap-binding protein subunit 2 [K12883]
  eif4a3 (119422755): eukaryotic initiation factor 4A-III [K13025; EC 5.6.2.7]
  pnn (119427557): pinin [K13114]
  snupn (119416079): snurportin-1 [K13151]
  srrm1 (119427562): serine\/arginine repetitive matrix protein 1 [K13171]
  thoc5 (119413972): THO complex subunit 5 homolog [K13174]
  thoc6 (119421819): THO complex subunit 6 homolog isoform X1 [K13175]
  thoc7 (119412256): THO complex subunit 7 homolog [K13176]
  sec13 (119412657): protein transport protein SEC13 [K14004]
  nxf1a (119408934): nuclear RNA export factor [K14284]
  nxt2 (119409117): NTF2-related export protein 1/2 [K14285]
  xpot (119427981): exportin-T [K14288]
  119418545: exportin-5 [K14289]
  119420037: exportin-1 [K14290]
  xpo1a (119422522): exportin-1 [K14290]
  phax (119428606): phosphorylated adapter RNA export protein [K14291]
  kpnb1 (119421809): importin subunit beta-1 [K14293]
  pym1 (119417483): partner of Y14 and mago [K14294]
  nup50 (119428274): nuclear pore complex protein Nup50 [K14295]
  nup153 (119426150): nuclear pore complex protein Nup153 [K14296]
  nup98 (119420370): nuclear pore complex protein Nup98-Nup96 [K14297]
  rae1 (119412278): mRNA export factor isoform X1 [K14298]
  seh1l (119410264): nucleoporin SEH1 [K14299]
  nup133 (119423217): nuclear pore complex protein Nup133 [K14300]
  nup107 (119428322): nuclear pore complex protein Nup107 [K14301]
  nup37 (119427992): nucleoporin Nup37 [K14302]
  nup160 (119416144): nuclear pore complex protein Nup160 [K14303]
  nup85 (119421598): nuclear pore complex protein Nup85 [K14304]
  nup43 (119418349): nucleoporin Nup43 [K14305]
  nup62l (119419152): nuclear pore complex protein Nup62 [K14306]
  nup58 (119426709): nucleoporin p58/p45 [K14307]
  nup54 (119424742): nuclear pore complex protein Nup54 [K14308]
  nup93 (119415546): nuclear pore complex protein Nup93 [K14309]
  nup205 (119416243): nuclear pore complex protein Nup205 [K14310]
  nup188 (119424289): nuclear pore complex protein Nup188 [K14311]
  nup155 (119424801): nuclear pore complex protein Nup155 [K14312]
  nup35 (119419313): nuclear pore complex protein Nup53 [K14313]
  nup210 (119416782): nuclear pore complex protein Nup210 [K14314]
  ndc1 (119414279): nucleoporin NDC1 [K14315]
  pom121 (119420436): nuclear pore complex protein Nup121 [K14316]
  nup214 (119424978): nuclear pore complex protein Nup214 [K14317]
  nup88 (119410743): nuclear pore complex protein Nup88 [K14318]
  rangap1a (119422120): Ran GTPase-activating protein 1 [K14319]
  aaas (119416811): aladin [K14320]
  nup42 (119425312): nucleoporin-like protein 2 [K14321]
  casc3 (119421274): protein CASC3 [K14323]
  sap18 (119428649): histone deacetylase complex subunit SAP18 [K14324]
  119420996: RNA-binding protein with serine-rich domain 1 [K14325]
  upf1 (119430528): regulator of nonsense transcripts 1 [K14326; EC 5.6.2.5, 5.6.2.3]
  upf2 (119428277): regulator of nonsense transcripts 2 [K14327]
  upf3b (119408861): regulator of nonsense transcripts 3 [K14328]
  upf3a (119419293): regulator of nonsense transcripts 3 [K14328]
  kpna6 (119425423): importin subunit alpha-7 [K15042]
  119421557: importin subunit alpha-1 [K15043]
  kpna7 (119422376): importin subunit alpha-8 [K15043]
  119422399: importin subunit alpha-1 [K15043]
  tnpo3 (119428380): transportin-3 [K15436]
  cse1l (119412519): exportin-2 [K18423]
  xpo7 (119424862): exportin-7 [K18460]
  ddx19b (119412194): ATP-dependent RNA helicase DDX19B [K18655; EC 5.6.2.7]
  119416710: ATP-dependent RNA helicase DDX19B isoform X1 [K18655; EC 5.6.2.7]
  gle1 (119413148): nucleoporin GLE1 [K18723]
  119424712: transportin-1 [K18752]
  ipo8 (119428126): importin-8 [K18755]
  ipo4 (119426902): importin-4 [K20221]
  ipo5 (119428877): importin-5 [K20222]
  ipo7 (119422183): importin-7 [K20223]
  ipo9 (119412434): importin-9 [K20224]
  tmem33 (119408761): transmembrane protein 33 [K20724]
  kpna4 (119410641): importin subunit alpha-4/3 [K23583]
  kpna3 (119419679): importin subunit alpha-4/3 [K23583]
  kpna1 (119426490): importin subunit alpha-5 [K23940]
  ahctf1 (119423238): protein ELYS [K25129]
  ipo11 (119413916): importin-11 [K25201]
  xpo4 (119419426): exportin-4 [K25203]
  xpo6 (119421584): exportin-6 [K25204]

Name of this pathway: Nucleocytoplasmic transport - Nematolebias whitei (Rio pearlfish)
KEGG pathway nwh03013
Class: Genetic Information Processing > Translation
